One subsystem of KBase model GCF_000389965.1, a genome-scale metabolic model of Actinoplanes sp. N902-109: 90 reactions and 25 genes.
The model file names no subsystems; reactions are grouped by the subsystem or pathway that their identifiers have in BiGG, VMH, KEGG or MetaCyc, so a group may be only a fragment of its pathway.

1. Lysophospholipase L1 (2-acylglycerophosphoethanolamine, n-C16:1) (periplasm), EC 3.1.1.5
   H2O + 1-Acyl-sn-glycero-3-phosphoethanolamine hexadec-9-enoyl <=> H+ + Glycerophosphoethanolamine + hexadecenoate  (cytosol)
   Genes: L083_RS25875 and L083_RS14840 and L083_RS06985

2. Lysophospholipase L2 (2-acylglycerophosphoethanolamine, n-C12:0), EC 3.1.1.5
   H2O + 2-Acyl-sn-glycero-3-phosphoethanolamine dodecanoyl <=> H+ + Glycerophosphoethanolamine + ddca  (cytosol)
   Genes: L083_RS25875 and L083_RS14840 and L083_RS06985

3. Lysophospholipase L1 (2-acylglycerophosphoethanolamine, n-C18:1) (periplasm), EC 3.1.1.5
   H2O + L-2-Lysophosphatidylethanolamine <=> H+ + Glycerophosphoethanolamine + octadecenoate  (cytosol)
   Genes: L083_RS14840 and L083_RS06985 and L083_RS25875

4. Lysophospholipase L2 (2-acylglycerophosphoethanolamine, n-C16:0), EC 3.1.1.5
   H2O + 2-Acyl-sn-glycero-3-phosphoethanolamine (n-C16:0) <=> H+ + Palmitate + Glycerophosphoethanolamine  (cytosol)
   Genes: L083_RS14840 and L083_RS06985 and L083_RS25875

5. Lysophospholipase L1 (2-acylglycerophosphotidate, n-C16:0) (periplasm), EC 3.1.1.5
   H2O + 1-hexadecanoyl-sn-glycerol 3-phosphate <=> 2 H+ + Glycerol-3-phosphate + Palmitate  (cytosol)
   Genes: L083_RS14840 and L083_RS06985 and L083_RS25875

6. Lysophospholipase L2 (2-acylglycerophosphotidate, n-C12:0), EC 3.1.1.5
   H2O + 2-dodecanoyl-sn-glycerol 3-phosphate <=> 2 H+ + Glycerol-3-phosphate + ddca  (cytosol)
   Genes: L083_RS14840 and L083_RS06985 and L083_RS25875

7. Lysophospholipase L1 (2-acylglycerophosphotidate, n-C12:0) (periplasm), EC 3.1.1.5
   H2O + 1-dodecanoyl-sn-glycerol 3-phosphate <=> H+ + Glycerol-3-phosphate + ddca  (cytosol)
   Genes: L083_RS25875 and L083_RS14840 and L083_RS06985

8. Lysophospholipase L2 (2-acylglycerophosphotidate, n-C18:1), EC 3.1.1.5
   H2O + 2-octadec-11-enoyl-sn-glycerol 3-phosphate <=> 2 H+ + Glycerol-3-phosphate + octadecenoate  (cytosol)
   Genes: L083_RS14840 and L083_RS06985 and L083_RS25875

9. Lysophospholipase L1 (2-acylglycerophosphotidate, n-C18:1) (periplasm), EC 3.1.1.5
   H2O + 1-octadec-11-enoyl-sn-glycerol 3-phosphate <=> 2 H+ + Glycerol-3-phosphate + octadecenoate  (cytosol)
   Genes: L083_RS14840 and L083_RS06985 and L083_RS25875

10. sn-Glycerol-3-phosphate:NADP+ 2-oxidoreductase, EC 1.1.1.94
   NADP + Glycerol-3-phosphate <=> NADPH + H+ + Glycerone-phosphate  (cytosol)
   Genes: L083_RS33605

11. sn-Glycerol-3-phosphate:NAD+ 2-oxidoreductase, EC 1.1.1.8, 1.1.1.94
   NAD + Glycerol-3-phosphate <=> NADH + H+ + Glycerone-phosphate  (cytosol)
   Genes: L083_RS33605

12. glycerol-3-phosphate acyltransferase (C18:0), EC 2.3.1.15
   H+ + Glycerol-3-phosphate + Octadecanoyl-ACP => ACP + 1-octadecanoyl-sn-glycerol 3-phosphate  (cytosol)
   Genes: L083_RS33490

13. Lysophospholipase L1 (2-acylglycerophosphotidate, n-C18:0) (periplasm), EC 3.1.1.5
   H2O + 1-octadecanoyl-sn-glycerol 3-phosphate <=> H+ + Glycerol-3-phosphate + ocdca  (cytosol)
   Genes: L083_RS14840 and L083_RS06985 and L083_RS25875

14. Phosphatidylglycerol synthase (n-C16:0), EC 2.7.8.5
   Glycerol-3-phosphate + CDP-1,2-dihexadecanoylglycerol <=> CMP + Phosphatidylglycerophosphate dihexadecanoyl  (cytosol)
   Genes: L083_RS19530 and L083_RS24645 and L083_RS32885 and L083_RS29380 and L083_RS31850 and L083_RS09675

15. Phosphatidylglycerol synthase (n-C18:1), EC 2.7.8.5
   Glycerol-3-phosphate + CDP-1,2-dioctadec-11-enoylglycerol <=> CMP + Phosphatidylglycerophosphate dioctadec-11-enoyl  (cytosol)
   Genes: L083_RS19530 and L083_RS24645 and L083_RS32885 and L083_RS29380 and L083_RS31850 and L083_RS09675

16. Lysophospholipase L2 (2-acylglycerophosphotidate, n-C18:0), EC 3.1.1.5
   H2O + 2-octadecanoyl-sn-glycerol 3-phosphate <=> 2 H+ + Glycerol-3-phosphate + ocdca  (cytosol)
   Genes: L083_RS25875 and L083_RS14840 and L083_RS06985

17. Lysophospholipase L2 (2-acylglycerophosphotidate, n-C16:1), EC 3.1.1.5
   H2O + 2-hexadec-9-enoyl-sn-glycerol 3-phosphate <=> 2 H+ + Glycerol-3-phosphate + hexadecenoate  (cytosol)
   Genes: L083_RS25875 and L083_RS14840 and L083_RS06985

18. glycerol-3-phosphate acyltransferase (C12:0), EC 2.3.1.15
   Glycerol-3-phosphate + Dodecanoyl-ACP => ACP + 1-dodecanoyl-sn-glycerol 3-phosphate  (cytosol)
   Genes: L083_RS33490

19. 1-tetradecanoyl-sn-glycerol 3-phosphate O-acyltransferase (n-C12:0), EC 2.3.1.51
   H+ + Dodecanoyl-ACP + 1-dodecanoyl-sn-glycerol 3-phosphate => ACP + 1,2-didodecanoyl-sn-glycerol 3-phosphate  (cytosol)
   Genes: L083_RS20720 and L083_RS35285 and L083_RS07460 and L083_RS19300 and L083_RS34870 and L083_RS09530 and L083_RS33610

20. CDP-diacylglycerol synthetase (n-C12:0), EC 2.7.7.41
   CTP + 1,2-didodecanoyl-sn-glycerol 3-phosphate <=> PPi + H+ + CDP-1,2-didodecanoylglycerol  (cytosol)
   Genes: L083_RS33210

21. Phosphatidylserine syntase (n-C12:0), EC 2.7.8.8
   L-Serine + CDP-1,2-didodecanoylglycerol => CMP + 2 H+ + phosphatidylserine didodecanoyl  (cytosol)
   Genes: L083_RS05040

22. Phosphatidylserine decarboxylase (n-C12:0), EC 4.1.1.65
   2 H+ + phosphatidylserine didodecanoyl <=> CO2 + phosphatidylethanolamine didodecanoyl  (cytosol)
   Genes: L083_RS05045

23. Phosphatidylglycerol synthase (n-C12:0), EC 2.7.8.5
   Glycerol-3-phosphate + CDP-1,2-didodecanoylglycerol <=> CMP + Phosphatidylglycerophosphate didodecanoyl  (cytosol)
   Genes: L083_RS19530 and L083_RS24645 and L083_RS32885 and L083_RS29380 and L083_RS31850 and L083_RS09675

24. Phosphatidylglycerol synthase (n-C18:0), EC 2.7.8.5
   Glycerol-3-phosphate + CDP-1,2-dioctadecanoylglycerol <=> CMP + Phosphatidylglycerophosphate dioctadecanoyl  (cytosol)
   Genes: L083_RS19530 and L083_RS24645 and L083_RS32885 and L083_RS29380 and L083_RS31850 and L083_RS09675

25. phosphatidylglycerol phosphate phosphatase (n-C18:0), EC 3.1.3.27
   H2O + Phosphatidylglycerophosphate dioctadecanoyl => Phosphate + H+ + Phosphatidylglycerol dioctadecanoyl  (cytosol)

26. Lysophospholipase L2 (2-acylglycerophosphotidate, n-C16:0), EC 3.1.1.5
   H2O + 2-hexadecanoyl-sn-glycerol 3-phosphate <=> 2 H+ + Glycerol-3-phosphate + Palmitate  (cytosol)
   Genes: L083_RS14840 and L083_RS06985 and L083_RS25875

27. glycerol-3-phosphate acyltransferase (C14:0), EC 2.3.1.15
   Glycerol-3-phosphate + Myristoyl-ACP => ACP + 1-tetradecanoyl-sn-glycerol 3-phosphate  (cytosol)
   Genes: L083_RS33490

28. 1-tetradecanoyl-sn-glycerol 3-phosphate O-acyltransferase (n-C14:0), EC 2.3.1.51
   H+ + Myristoyl-ACP + 1-tetradecanoyl-sn-glycerol 3-phosphate => ACP + 1,2-ditetradecanoyl-sn-glycerol 3-phosphate  (cytosol)
   Genes: L083_RS20720 and L083_RS35285 and L083_RS07460 and L083_RS19300 and L083_RS34870 and L083_RS09530 and L083_RS33610

29. CDP-diacylglycerol synthetase (n-C14:0), EC 2.7.7.41
   CTP + 1,2-ditetradecanoyl-sn-glycerol 3-phosphate <=> PPi + H+ + CDP-1,2-ditetradecanoylglycerol  (cytosol)
   Genes: L083_RS33210

30. Phosphatidylserine syntase (n-C14:0), EC 2.7.8.8
   L-Serine + CDP-1,2-ditetradecanoylglycerol => CMP + 2 H+ + phosphatidylserine ditetradecanoyl  (cytosol)
   Genes: L083_RS05040

31. Phosphatidylserine decarboxylase (n-C14:0), EC 4.1.1.65
   2 H+ + phosphatidylserine ditetradecanoyl <=> CO2 + phosphatidylethanolamine ditetradecanoyl  (cytosol)
   Genes: L083_RS05045

32. Phosphatidylglycerol synthase (n-C14:0), EC 2.7.8.5
   Glycerol-3-phosphate + CDP-1,2-ditetradecanoylglycerol <=> CMP + Phosphatidylglycerophosphate ditetradecanoyl  (cytosol)
   Genes: L083_RS19530 and L083_RS24645 and L083_RS32885 and L083_RS29380 and L083_RS31850 and L083_RS09675

33. Lysophospholipase L1 (2-acylglycerophosphotidate, n-C14:0) (periplasm), EC 3.1.1.5
   H2O + 1-tetradecanoyl-sn-glycerol 3-phosphate <=> H+ + Glycerol-3-phosphate + Myristic acid  (cytosol)
   Genes: L083_RS25875 and L083_RS14840 and L083_RS06985

34. glycerol-3-phosphate acyltransferase (C18:1), EC 2.3.1.15
   2 H+ + Glycerol-3-phosphate + Octadecenoyl-ACP => ACP + 1-octadec-11-enoyl-sn-glycerol 3-phosphate  (cytosol)
   Genes: L083_RS33490

35. 1-octadec-7-enoyl-sn-glycerol 3-phosphate O-acyltransferase (n-C18:1), EC 2.3.1.51
   H+ + Octadecenoyl-ACP + 1-octadec-11-enoyl-sn-glycerol 3-phosphate => ACP + 1,2-dioctadec-11-enoyl-sn-glycerol 3-phosphate  (cytosol)
   Genes: L083_RS20720 and L083_RS35285 and L083_RS07460 and L083_RS19300 and L083_RS34870 and L083_RS09530 and L083_RS33610

36. CDP-diacylglycerol synthetase (n-C18:1), EC 2.7.7.41
   CTP + 1,2-dioctadec-11-enoyl-sn-glycerol 3-phosphate <=> PPi + H+ + CDP-1,2-dioctadec-11-enoylglycerol  (cytosol)
   Genes: L083_RS33210

37. Phosphatidylserine syntase (n-C18:1), EC 2.7.8.8
   L-Serine + CDP-1,2-dioctadec-11-enoylglycerol => CMP + 2 H+ + phosphatidylserine dioctadec-11-enoyl  (cytosol)
   Genes: L083_RS05040

38. Phosphatidylserine decarboxylase (n-C18:1), EC 4.1.1.65
   2 H+ + phosphatidylserine dioctadec-11-enoyl <=> CO2 + phosphatidylethanolamine dioctadec-11-enoyl  (cytosol)
   Genes: L083_RS05045

39. Phosphatidylglycerol synthase (n-C14:1), EC 2.7.8.5
   Glycerol-3-phosphate + CDP-1,2-ditetradec-7-enoylglycerol <=> CMP + Phosphatidylglycerophosphate ditetradec-7-enoyl  (cytosol)
   Genes: L083_RS19530 and L083_RS24645 and L083_RS32885 and L083_RS29380 and L083_RS31850 and L083_RS09675

40. Lysophospholipase L2 (2-acylglycerophosphotidate, n-C14:0), EC 3.1.1.5
   H2O + 2-tetradecanoyl-sn-glycerol 3-phosphate <=> 2 H+ + Glycerol-3-phosphate + Myristic acid  (cytosol)
   Genes: L083_RS14840 and L083_RS06985 and L083_RS25875

41. glycerol-3-phosphate acyltransferase (C14:1), EC 2.3.1.15
   2 H+ + Glycerol-3-phosphate + Tetradecenoyl-ACP => ACP + 1-tetradec-7-enoyl-sn-glycerol 3-phosphate  (cytosol)
   Genes: L083_RS33490

42. Lysophospholipase L1 (2-acylglycerophosphotidate, n-C14:1) (periplasm), EC 3.1.1.5
   H2O + 1-tetradec-7-enoyl-sn-glycerol 3-phosphate => 2 H+ + Glycerol-3-phosphate + tetradecenoate  (cytosol)
   Genes: L083_RS25875 and L083_RS14840 and L083_RS06985

43. glycerol-3-phosphate acyltransferase (C16:1), EC 2.3.1.15
   2 H+ + Glycerol-3-phosphate + Hexadecenoyl-ACP => ACP + 1-hexadec-9-enoyl-sn-glycerol 3-phosphate  (cytosol)
   Genes: L083_RS33490

44. 1-hexadec-7-enoyl-sn-glycerol 3-phosphate O-acyltransferase (n-C16:1), EC 2.3.1.51
   H+ + Hexadecenoyl-ACP + 1-hexadec-9-enoyl-sn-glycerol 3-phosphate => ACP + 1,2-dihexadec-9-enoyl-sn-glycerol 3-phosphate  (cytosol)
   Genes: L083_RS20720 and L083_RS35285 and L083_RS07460 and L083_RS19300 and L083_RS34870 and L083_RS09530 and L083_RS33610

45. CDP-diacylglycerol synthetase (n-C16:1), EC 2.7.7.41
   CTP + 1,2-dihexadec-9-enoyl-sn-glycerol 3-phosphate <=> PPi + H+ + CDP-1,2-dihexadec-9-enoylglycerol  (cytosol)
   Genes: L083_RS33210

46. Phosphatidylserine syntase (n-C16:1), EC 2.7.8.8
   L-Serine + CDP-1,2-dihexadec-9-enoylglycerol => CMP + 2 H+ + phosphatidylserine dihexadec-9-enoyl  (cytosol)
   Genes: L083_RS05040

47. Phosphatidylserine decarboxylase (n-C16:1), EC 4.1.1.65
   2 H+ + phosphatidylserine dihexadec-9-enoyl <=> CO2 + phosphatidylethanolamine dihexadec-9enoyl  (cytosol)
   Genes: L083_RS05045

48. Phosphatidylglycerol synthase (n-C16:1), EC 2.7.8.5
   Glycerol-3-phosphate + CDP-1,2-dihexadec-9-enoylglycerol <=> CMP + Phosphatidylglycerophosphate dihexadec-9-enoyl  (cytosol)
   Genes: L083_RS19530 and L083_RS24645 and L083_RS32885 and L083_RS29380 and L083_RS31850 and L083_RS09675

49. Lysophospholipase L1 (2-acylglycerophosphotidate, n-C16:1) (periplasm), EC 3.1.1.5
   H2O + 1-hexadec-9-enoyl-sn-glycerol 3-phosphate <=> 2 H+ + Glycerol-3-phosphate + hexadecenoate  (cytosol)
   Genes: L083_RS25875 and L083_RS14840 and L083_RS06985

50. glycerol-3-phosphate acyltransferase (C16:0), EC 2.3.1.15
   2 H+ + Glycerol-3-phosphate + Palmitoyl-ACP => ACP + 1-hexadecanoyl-sn-glycerol 3-phosphate  (cytosol)
   Genes: L083_RS33490

51. 1-hexadecanoyl-sn-glycerol 3-phosphate O-acyltransferase (n-C16:0), EC 2.3.1.51
   H+ + Palmitoyl-ACP + 1-hexadecanoyl-sn-glycerol 3-phosphate => ACP + 1,2-dihexadecanoyl-sn-glycerol 3-phosphate  (cytosol)
   Genes: L083_RS20720 and L083_RS35285 and L083_RS07460 and L083_RS19300 and L083_RS34870 and L083_RS09530 and L083_RS33610

52. CDP-diacylglycerol synthetase (n-C16:0), EC 2.7.7.41
   CTP + 1,2-dihexadecanoyl-sn-glycerol 3-phosphate <=> PPi + H+ + CDP-1,2-dihexadecanoylglycerol  (cytosol)
   Genes: L083_RS33210

53. Phosphatidylserine syntase (n-C16:0), EC 2.7.8.8
   L-Serine + CDP-1,2-dihexadecanoylglycerol => CMP + 2 H+ + phosphatidylserine dihexadecanoyl  (cytosol)
   Genes: L083_RS05040

54. Phosphatidylserine decarboxylase (n-C16:0), EC 4.1.1.65
   2 H+ + phosphatidylserine dihexadecanoyl <=> CO2 + phosphatidylethanolamine dihexadecanoyl  (cytosol)
   Genes: L083_RS05045

55. Lysophospholipase L1 (2-acylglycerophosphoglycerol, n-C16:1) (periplasm), EC 3.1.1.5
   H2O + 1-Acyl-sn-glycero-3-phosphoglycerol hexadec-9-enoyl <=> H+ + Glycerophosphoglycerol + hexadecenoate  (cytosol)
   Genes: L083_RS14840 and L083_RS06985 and L083_RS25875

56. Glycerophosphodiester phosphodiesterase (Glycerophosphoglycerol), EC 3.1.4.46
   H2O + Glycerophosphoglycerol => H+ + Glycerol-3-phosphate + Glycerol  (cytosol)
   Genes: L083_RS25470 and L083_RS39425 and L083_RS40585 and L083_RS32690

57. Lysophospholipase L2 (2-acylglycerophosphoglycerol, n-C12:0), EC 3.1.1.5
   H2O + 2-Acyl-sn-glycero-3-phosphoglycerol dodecanoyl <=> H+ + ddca + Glycerophosphoglycerol  (cytosol)
   Genes: L083_RS14840 and L083_RS06985 and L083_RS25875

58. Lysophospholipase L1 (2-acylglycerophosphoethanolamine, n-C12:0) (periplasm), EC 3.1.1.5
   H2O + 1-Acyl-sn-glycero-3-phosphoethanolamine dodecanoyl <=> H+ + Glycerophosphoethanolamine + ddca  (cytosol)
   Genes: L083_RS14840 and L083_RS06985 and L083_RS25875

59. Lysophospholipase L2 (2-acylglycerophosphoethanolamine, n-C18:1), EC 3.1.1.5
   H2O + 2-Acyl-sn-glycero-3-phosphoethanolamine octadec-11-enoyl <=> H+ + Glycerophosphoethanolamine + octadecenoate  (cytosol)
   Genes: L083_RS25875 and L083_RS14840 and L083_RS06985

60. Lysophospholipase L2 (2-acylglycerophosphoethanolamine, n-C14:0), EC 3.1.1.5
   H2O + 2-Acyl-sn-glycero-3-phosphoethanolamine tetradecanoyl <=> H+ + Glycerophosphoethanolamine + Myristic acid  (cytosol)
   Genes: L083_RS25875 and L083_RS14840 and L083_RS06985

61. Lysophospholipase L2 (2-acylglycerophosphoethanolamine, n-C18:0), EC 3.1.1.5
   H2O + 2-Acyl-sn-glycero-3-phosphoethanolamine (n-C18:0) <=> H+ + Glycerophosphoethanolamine + ocdca  (cytosol)
   Genes: L083_RS25875 and L083_RS14840 and L083_RS06985

62. Lysophospholipase L1 (2-acylglycerophosphoethanolamine, n-C14:0) (periplasm), EC 3.1.1.5
   H2O + 1-Acyl-sn-glycero-3-phosphoethanolamine tetradecanoyl <=> H+ + Glycerophosphoethanolamine + Myristic acid  (cytosol)
   Genes: L083_RS25875 and L083_RS14840 and L083_RS06985

63. sn-Glycero-3-phosphoethanolamine glycerophosphohydrolase, EC 3.1.4.2, 3.1.4.46
   H2O + Glycerophosphoethanolamine => H+ + Glycerol-3-phosphate + Aminoethanol  (cytosol)
   Genes: L083_RS25470 and L083_RS39425 and L083_RS40585 and L083_RS32690

64. Lysophospholipase L1 (2-acylglycerophosphoethanolamine, n-C16:0) (periplasm), EC 3.1.1.5
   H2O + 1-Acyl-sn-glycero-3-phosphoethanolamine hexadecanoyl <=> H+ + Palmitate + Glycerophosphoethanolamine  (cytosol)
   Genes: L083_RS25875 and L083_RS14840 and L083_RS06985

65. Lysophospholipase L1 (2-acylglycerophosphoglycerol, n-C16:0) (periplasm), EC 3.1.1.5
   H2O + 1-Acyl-sn-glycero-3-phosphoglycerol hexadecanoyl <=> H+ + Palmitate + Glycerophosphoglycerol  (cytosol)
   Genes: L083_RS25875 and L083_RS14840 and L083_RS06985

66. Lysophospholipase L2 (2-acylglycerophosphoglycerol, n-C16:0), EC 3.1.1.5
   H2O + 2-Acyl-sn-glycero-3-phosphoglycerol hexadecanoyl <=> H+ + Palmitate + Glycerophosphoglycerol  (cytosol)
   Genes: L083_RS14840 and L083_RS06985 and L083_RS25875

67. Lysophospholipase L1 (2-acylglycerophosphoglycerol, n-C18:0) (periplasm), EC 3.1.1.5
   H2O + 1-Acyl-sn-glycero-3-phosphoglycerol octadecanoyl <=> H+ + ocdca + Glycerophosphoglycerol  (cytosol)
   Genes: L083_RS25875 and L083_RS14840 and L083_RS06985

68. Lysophospholipase L2 (2-acylglycerophosphoglycerol, n-C18:0), EC 3.1.1.5
   H2O + 2-Acyl-sn-glycero-3-phosphoglycerol octadecanoyl <=> H+ + ocdca + Glycerophosphoglycerol  (cytosol)
   Genes: L083_RS25875 and L083_RS14840 and L083_RS06985

69. Lysophospholipase L1 (2-acylglycerophosphoglycerol, n-C14:1) (periplasm), EC 3.1.1.5
   H2O + 1-Acyl-sn-glycero-3-phosphoglycerol tetradec-7-enoyl <=> H+ + Glycerophosphoglycerol + tetradecenoate  (cytosol)
   Genes: L083_RS14840 and L083_RS06985 and L083_RS25875

70. Lysophospholipase L2 (2-acylglycerophosphoglycerol, n-C14:0), EC 3.1.1.5
   H2O + 2-Acyl-sn-glycero-3-phosphoglycerol tetradecanoyl <=> H+ + Glycerophosphoglycerol + Myristic acid  (cytosol)
   Genes: L083_RS25875 and L083_RS14840 and L083_RS06985

71. Lysophospholipase L2 (2-acylglycerophosphoglycerol, n-C18:1), EC 3.1.1.5
   H2O + 2-Acyl-sn-glycero-3-phosphoglycerol octadec-11-enoyl <=> H+ + Glycerophosphoglycerol + octadecenoate  (cytosol)
   Genes: L083_RS25875 and L083_RS14840 and L083_RS06985

72. Lysophospholipase L1 (2-acylglycerophosphoglycerol, n-C12:0) (periplasm), EC 3.1.1.5
   H2O + 1-Acyl-sn-glycero-3-phosphoglycerol dodecanoyl <=> H+ + ddca + Glycerophosphoglycerol  (cytosol)
   Genes: L083_RS14840 and L083_RS06985 and L083_RS25875

73. Lysophospholipase L1 (2-acylglycerophosphoglycerol, n-C14:0) (periplasm), EC 3.1.1.5
   H2O + 1-Acyl-sn-glycero-3-phosphoglycerol tetradecanoyl <=> H+ + Glycerophosphoglycerol + Myristic acid  (cytosol)
   Genes: L083_RS25875 and L083_RS14840 and L083_RS06985

74. Lysophospholipase L1 (2-acylglycerophosphoglycerol, n-C18:1) (periplasm), EC 3.1.1.5
   H2O + 1-Acyl-sn-glycero-3-phosphoglycerol octadec-11-enoyl <=> H+ + Glycerophosphoglycerol + octadecenoate  (cytosol)
   Genes: L083_RS25875 and L083_RS14840 and L083_RS06985

75. Lysophospholipase L2 (2-acylglycerophosphoglycerol, n-C16:1), EC 3.1.1.5
   H2O + 2-Acyl-sn-glycero-3-phosphoglycerol hexadec-9-enoyl <=> H+ + Glycerophosphoglycerol + hexadecenoate  (cytosol)
   Genes: L083_RS14840 and L083_RS06985 and L083_RS25875

76. Lysophospholipase L2 (2-acylglycerophosphoethanolamine, n-C16:1), EC 3.1.1.5
   H2O + 2-Acyl-sn-glycero-3-phosphoethanolamine hexadec-9-enoyl <=> H+ + Glycerophosphoethanolamine + hexadecenoate  (cytosol)
   Genes: L083_RS25875 and L083_RS14840 and L083_RS06985

77. Lysophospholipase L1 (2-acylglycerophosphoethanolamine, n-C14:1) (periplasm), EC 3.1.1.5
   H2O + 1-Acyl-sn-glycero-3-phosphoethanolamine tetradec-7-enoyl <=> H+ + Glycerophosphoethanolamine + tetradecenoate  (cytosol)
   Genes: L083_RS25875 and L083_RS14840 and L083_RS06985

78. 1-tetradec-7-enoyl-sn-glycerol 3-phosphate O-acyltransferase (n-C14:1), EC 2.3.1.51
   H+ + Tetradecenoyl-ACP + 1-tetradec-7-enoyl-sn-glycerol 3-phosphate => ACP + 1,2-ditetradec-7-enoyl-sn-glycerol 3-phosphate  (cytosol)
   Genes: L083_RS20720 and L083_RS35285 and L083_RS07460 and L083_RS19300 and L083_RS34870 and L083_RS09530 and L083_RS33610

79. CDP-diacylglycerol synthetase (n-C14:1), EC 2.7.7.41
   CTP + 1,2-ditetradec-7-enoyl-sn-glycerol 3-phosphate <=> PPi + H+ + CDP-1,2-ditetradec-7-enoylglycerol  (cytosol)
   Genes: L083_RS33210

80. Phosphatidylserine syntase (n-C14:1), EC 2.7.8.8
   L-Serine + CDP-1,2-ditetradec-7-enoylglycerol => CMP + 2 H+ + phosphatidylserine ditetradec-7-enoyl  (cytosol)
   Genes: L083_RS05040

81. Phosphatidylserine decarboxylase (n-C14:1), EC 4.1.1.65
   2 H+ + phosphatidylserine ditetradec-7-enoyl <=> CO2 + phosphatidylethanolamine ditetradec-7-enoyl  (cytosol)
   Genes: L083_RS05045

82. 1-octadecanoyl-sn-glycerol 3-phosphate O-acyltransferase (n-C18:0), EC 2.3.1.51
   2 H+ + Octadecanoyl-ACP + 1-octadecanoyl-sn-glycerol 3-phosphate => ACP + 1,2-dioctadecanoyl-sn-glycerol 3-phosphate  (cytosol)
   Genes: L083_RS20720 and L083_RS35285 and L083_RS07460 and L083_RS19300 and L083_RS34870 and L083_RS09530 and L083_RS33610

83. CDP-diacylglycerol synthetase (n-C18:0), EC 2.7.7.41
   CTP + 1,2-dioctadecanoyl-sn-glycerol 3-phosphate <=> PPi + H+ + CDP-1,2-dioctadecanoylglycerol  (cytosol)
   Genes: L083_RS33210

84. Phosphatidylserine syntase (n-C18:0), EC 2.7.8.8
   L-Serine + CDP-1,2-dioctadecanoylglycerol => CMP + 2 H+ + phosphatidylserine dioctadecanoyl  (cytosol)
   Genes: L083_RS05040

85. Phosphatidylserine decarboxylase (n-C18:0), EC 4.1.1.65
   2 H+ + phosphatidylserine dioctadecanoyl <=> CO2 + phosphatidylethanolamine dioctadecanoyl  (cytosol)
   Genes: L083_RS05045

86. sn-Glycero-3-phosphocholine glycerophosphohydrolase, EC 3.1.4.2, 3.1.4.46
   H2O + Glycerophosphocholine => H+ + Glycerol-3-phosphate + Choline  (cytosol)
   Genes: L083_RS39425 and L083_RS25470 and L083_RS32690 and L083_RS40585

87. Lysophospholipase L2 (2-acylglycerophosphoglycerol, n-C14:1), EC 3.1.1.5
   H2O + 2-Acyl-sn-glycero-3-phosphoglycerol tetradec-7-enoyl => H+ + Glycerophosphoglycerol + tetradecenoate  (cytosol)
   Genes: L083_RS14840 and L083_RS06985 and L083_RS25875

88. Lysophospholipase L2 (2-acylglycerophosphoethanolamine, n-C14:1), EC 3.1.1.5
   H2O + 2-Acyl-sn-glycero-3-phosphoethanolamine tetradec-7-enoyl => H+ + Glycerophosphoethanolamine + tetradecenoate  (cytosol)
   Genes: L083_RS14840 and L083_RS06985 and L083_RS25875

89. Lysophospholipase L1 (2-acylglycerophosphoethanolamine, n-C18:0) (periplasm), EC 3.1.1.5
   H2O + H+ + L-2-Lysophosphatidylethanolamine => Glycerophosphoethanolamine + ocdca  (cytosol)
   Genes: L083_RS25875 and L083_RS14840 and L083_RS06985

90. Lysophospholipase L2 (2-acylglycerophosphotidate, n-C14:1), EC 3.1.1.5
   H2O + 2-tetradec-7-enoyl-sn-glycerol 3-phosphate => 2 H+ + Glycerol-3-phosphate + tetradecenoate  (cytosol)
   Genes: L083_RS25875 and L083_RS14840 and L083_RS06985

Subsystem: Glycerophospholipid metabolism